AGORA2 Streptococcus parauberis KRS 02109: Reactions with no subsystem
Organism: Streptococcus parauberis KRS 02109
15 reactions and 17 genes.

reaction | equation | compartment | EC | gene rule | PMID
ATP synthase (four protons for one ATP) | ADP [cytosol] + 4 H+ [extracellular space] + phosphate [cytosol] -> ATP [cytosol] + H2O [cytosol] + 3 H+ [cytosol] | several | 3.6.3.14 | unknown gene and SPJ2_RS01735 and unknown genes and SPJ2_RS01740 and SPJ2_RS01720 and SPJ2_RS01725 and unknown gene and SPJ2_RS01730 | -
cytochrome oxidase bd (ubiquinol-8: 2 protons) | 2 H+ [cytosol] + 0.5 O2 [cytosol] + Ubiquinol-8 [cytosol] -> H2O [cytosol] + 2 H+ [extracellular space] + Ubiquinone-8 [cytosol] | several | 1.10.3.14 | 1207544.3.1418_19.peg or 1207544.3.1419.peg | -
Fe2 NAD oxidoreductase | 2 Fe2+ + H+ + NAD+ <-> 2 Fe3+ + NADH | cytosol | - | SPJ2_RS05250 or SPJ2_RS02500 | -
bio1 | 0.0079397 10-Formyltetrahydrofolate + 0.0079397 2-Demethylmenaquinone 8 + 0.0079397 5-Methyltetrahydrofolate + 0.0079397 acyl carrier protein + 0.0018061 Peptidoglycan polymer (n subunits) + 0.0079397 Adenosylcobalamin + 0.0018061 Anteisoheptadecanoyllipoteichoic acid (n=24), linked, unsubstituted + 0.0018061 Anteisoheptadecanoyllipoteichoic acid (n=24), linked, N-acetyl-D-glucosamine + 0.0018061 Anteisoheptadecanoyllipoteichoic acid (n=24), linked, D-alanine substituted + 0.0018061 Anteisoheptadecanoyllipoteichoic acid (n=24), linked, glucose substituted + 0.26756 L-alanine + 0.0079397 S-Adenosyl-L-methionine + 0.1934 L-arginine + 0.14833 L-asparagine + 0.14833 L-aspartate + 41.2914 ATP + 0.0079397 calcium(2+) + 0.0079397 Chloride + 0.0085871 cardiolipin (tetraoctadecanoyl, n-C18:0) + 0.0085871 cardiolipin (14-methyl-hexadecanoyl, anteiso-C17) + 0.0085871 cardiolipin (15-methyl-hexadecanoyl, iso-C17) + 0.0079397 CoA + 0.0079397 Co2+ + 0.026124 CTP + 0.0079397 Cu2+ + 0.056954 L-cysteine + 0.017363 dATP + 0.0095146 dCTP + 0.0095146 dGTP + DNA replication + 0.017363 dTTP + 0.0079397 FAD + 0.0079397 Fe2+ + 0.0079397 Fe3+ + 0.261 L-glutamine + 0.261 L-glutamate + 0.40933 Glycine + 0.0018061 glycerol teichoic acid (n=45), linked, unsubstituted + 0.0018061 glycerol teichoic acid (n=45), linked, D-ala substituted + 0.0018061 glycerol teichoic acid (n=45), linked, glucose substituted + 0.0079397 Reduced glutathione + 0.042403 GTP + 41.257 H+ + 0.081948 L-histidine + 0.0018061 Isoheptadecanoyllipoteichoic acid (n=24), linked, unsubstituted + 0.0018061 Isoheptadecanoyllipoteichoic acid (n=24), linked, N-acetyl-D-glucosamine + 0.0018061 Isoheptadecanoyllipoteichoic acid (n=24), linked, D-alanine substituted + 0.0018061 Isoheptadecanoyllipoteichoic acid (n=24), linked, glucose substituted + 0.27043 L-isoleucine + 0.0079397 potassium + 0.34746 L-leucine + 0.3237 L-lysine + 0.1135 L-methionine + 0.0079397 magnesium + 0.0079397 Mn2+ + 0.0079397 Menaquinone 8 + 0.0079397 NAD+ + 0.0079397 NADP+ + 0.0085871 phosphatidylethanolamine (dioctadecanoyl, n-C18:0) + 0.0085871 Phosphatidylethanolamine (14-methyl-hexadecanoyl, anteiso-C17) + 0.0085871 Phosphatidylethanolamine (15-methyl-hexadecanoyl, iso-C17) + 0.0085871 Phosphatidylglycerol (dioctadecanoyl, n-C18:0) + 0.0085871 Phosphatidylglycerol (14-methyl-hexadecanoyl, anteiso-C17) + 0.0085871 Phosphatidylglycerol (15-methyl-hexadecanoyl, iso-C17) + 0.17619 L-phenylalanine + 0.0079397 Protoheme + 0.16103 L-proline + Protein biosynthesis + 0.0079397 Putrescine + 0.0079397 Pyridoxal 5-phosphate + 0.0079397 Ubiquinone-8 + 0.0079397 Riboflavin + RNA transcription + 0.21675 L-serine + 0.0079397 Siroheme + 0.0079397 sulfate + 0.0079397 Spermidine + 0.0018061 Stearoyllipoteichoic acid (n=24), linked, unsubstituted + 0.0018061 Stearoyllipoteichoic acid (n=24), linked, N-acetyl-D-glucosamine + 0.0018061 Stearoyllipoteichoic acid (n=24), linked, D-alanine substituted + 0.0018061 Stearoyllipoteichoic acid (n=24), linked, glucose substituted + 0.0018061 minor teichoic acid (acetylgalactosamine glucose phosphate, n=30) + 0.0079397 5,6,7,8-Tetrahydrofolate + 0.0079397 Thiamine diphosphate + 0.18684 L-threonine + 0.054496 L-tryptophan + 0.11104 L-tyrosine + 0.0018061 Undecaprenyl diphosphate + 0.001806 UDP-D-glucuronate + 0.028225 UTP + 0.30772 L-valine + 0.0079397 Zinc -> 0.0072242 Peptidoglycan polymer (n-1 subunits) + 41.257 ADP + 0.0079397 apoprotein + Produced biomass + 0.0079397 Cobinamide + 0.0079397 5,6-Dimethylbenzimidazole + 45.354 H2O + 41.2491 phosphate + 0.1849 Diphosphate | cytosol | - | - | -
flavin reductase (NAD) | H+ + NADH + Riboflavin -> NAD+ + Reduced riboflavin | cytosol | 1.5.1.36, 1.5.1.41 | SPJ2_RS05125 | -
ferredoxin oxidoreductase | Reduced ferredoxin + NADP+ <-> Oxidized ferredoxin + H+ + NADPH | cytosol | 1.18.1.2 | WP_003106588.1 | -
hydrogenase (ubiquinone-8: 2 protons) | Hydrogen [cytosol] + 2 H+ [cytosol] + Ubiquinone-8 [cytosol] -> 2 H+ [extracellular space] + Ubiquinol-8 [cytosol] | several | 1.12.99.6 | unknown genes and (WP_003102532.1 or SPJ2_RS06935) and unknown genes | -
NADH dehydrogenase (ubiquinone-8 ) | H+ + NADH + Ubiquinone-8 -> NAD+ + Ubiquinol-8 | cytosol | 1.6.5.3 | WP_004347198.1 or SPJ2_RS06940 | -
NADH dehydrogenase (ubiquinone-8 & 3.5 protons) | 4.5 H+ [cytosol] + NADH [cytosol] + Ubiquinone-8 [cytosol] -> 3.5 H+ [extracellular space] + NAD+ [cytosol] + Ubiquinol-8 [cytosol] | several | 1.6.5.3 | WP_003105841.1 | -
NADH dehydrogenase (demethylmenaquinone-8 & 2.8 protons) | 2-Demethylmenaquinone 8 [cytosol] + 3.8 H+ [cytosol] + NADH [cytosol] -> 2-Demethylmenaquinol 8 [cytosol] + 2.8 H+ [extracellular space] + NAD+ [cytosol] | several | 1.6.5.3 | WP_003105841.1 | -
NADH dehydrogenase (demethylmenaquinone-8 & 0 protons) | 2-Demethylmenaquinone 8 + H+ + NADH -> 2-Demethylmenaquinol 8 + NAD+ | cytosol | 1.6.5.3 | WP_004347198.1 or SPJ2_RS06940 | -
sn-glycerol 3-phosphate:quinone oxidoreductase | Glycerol 3-phosphate + Chinone <-> Dihydroxyacetone phosphate + Hydroquinone | cytosol | - | WP_003107779.1 | -
cytochrome oxidase bd (menaquinol-8: 2 protons) | 2 H+ [cytosol] + Menaquinol 8 [cytosol] + 0.5 O2 [cytosol] -> H2O [cytosol] + 2 H+ [extracellular space] + Menaquinone 8 [cytosol] | several | 1.10.3.12 | 1207544.3.1418_19.peg or 1207544.3.1419.peg | -
NADH dehydrogenase (menaquinone-8 & 0 protons) | H+ + Menaquinone 8 + NADH -> Menaquinol 8 + NAD+ | cytosol | 1.6.5.3 | SPJ2_RS06940 or WP_004347198.1 | -
NADH dehydrogenase (menaquinone-8 & 2 protons) | 3 H+ [cytosol] + Menaquinone 8 [cytosol] + NADH [cytosol] -> 2 H+ [extracellular space] + Menaquinol 8 [cytosol] + NAD+ [cytosol] | several | 1.6.5.3 | WP_003105841.1 | -